Organism: Allium sativum
Source: MapMan bin assignment (PLAZA 5.0)

NADPH-dependent (11):
Asa4G04565, Asa3G00580, Asa8G05632, Asa8G05060, Asa1G02113, Asa4G04562, Asa0G04158, Asa3G00581, Asa2G03389, Asa3G04306, Asa3G04277

Ferredoxin-dependent (FTR) complex (2):
Asa2G06721, Asa7G04566

MapMan bin: Redox homeostasis > thiol-based redox regulation > thioredoxin reductase activities
Identifier: 10.4.1
Parent bin: Redox homeostasis > thiol-based redox regulation
Child terms with annotated genes: Redox homeostasis > thiol-based redox regulation > thioredoxin reductase activities > NADPH-dependent thioredoxin reductase (11); Redox homeostasis > thiol-based redox regulation > thioredoxin reductase activities > ferredoxin-dependent thioredoxin reductase (FTR) complex (2)
